FMN biosynthesis in candidate division MSBL1 archaeon SCGC-AAA261G05

Class: Cofactor biosynthesis. Proteins placed by automatic annotation (unreviewed entries).

Sub-pathway: FMN from riboflavin (CTP route)
Step 1 of 1: CTP-dependent riboflavin kinase (EC 2.7.1.161). Genes: ribK (AKJ47_00160, A0A133VCS4)
  riboflavin + CTP = CDP + FMN + H(+) [RHEA:25021]
